Drug metabolism - other enzymes - Sorex araneus (European shrew)
KEGG pathway sara00983
Organism: Sorex araneus (European shrew) (Eukaryotes > Animals > Mammals > Eulipotyphla)
The steps and any description are KEGG's general ones. This genome's genes are matched to them by orthology.
Class: Metabolism > Xenobiotics biodegradation and metabolism

## Reactions
- Capecitabine (JAN/USP/INN) => 5'-Deoxy-5-fluorocytidine. Capecitabine + H2O <=> 5'-Deoxy-5-fluorocytidine + 1-Pentanol + CO2 (R08220, EC 3.1.1.1). Catalysed by carboxylesterase 1: CES1 (101540172); carboxylesterase 2: CES2 (101550805).
- 5'-Deoxy-5-fluorocytidine => Doxifluridine (JP19/INN). 5'-Deoxy-5-fluorocytidine + H2O <=> 5'-Deoxy-5-fluorouridine + Ammonia (R08221, EC 3.5.4.5). Catalysed by cytidine deaminase: CDA (101537439).
- Doxifluridine (JP19/INN) => Fluorouracil (JP19/USP/INN). 5'-Deoxy-5-fluorouridine + Orthophosphate <=> 5-FU + 5-Deoxyribose-1-phosphate (R08222, EC 2.4.2.4). Catalysed by thymidine phosphorylase: TYMP (101547159).
- Fluorouracil (JP19/USP/INN) => 5,6-Dihydro-5-fluorouracil. 5-FU + NADPH + H+ <=> 5,6-Dihydro-5-fluorouracil + NADP+ (R08226, EC 1.3.1.2). Catalysed by dihydropyrimidine dehydrogenase (NADP+): DPYD (101541274).
- 5,6-Dihydro-5-fluorouracil => alpha-Fluoro-beta-ureidopropionic acid. 5,6-Dihydro-5-fluorouracil + H2O <=> alpha-Fluoro-beta-ureidopropionic acid (R08227, EC 3.5.2.2). Catalysed by dihydropyrimidinase: DPYS (101551560).
- alpha-Fluoro-beta-ureidopropionic acid => alpha-Fluoro-beta-alanine. alpha-Fluoro-beta-ureidopropionic acid + H2O <=> alpha-Fluoro-beta-alanine + CO2 + Ammonia (R08228, EC 3.5.1.6). Catalysed by beta-ureidopropionase: UPB1 (101541953).
- Fluorouracil (JP19/USP/INN) <=> 5-Fluorouridine. 5-FU + alpha-D-Ribose 1-phosphate <=> 5-Fluorouridine + Orthophosphate (R08229, EC 2.4.2.3). Catalysed by uridine phosphorylase: UPP1 (101547711).
- 5-Fluorouridine => 5-Fluorouridine monophosphate. 5-Fluorouridine + ATP <=> 5-Fluorouridine monophosphate + ADP (R08232, EC 2.7.1.48). Catalysed by uridine kinase: UCK2 (101547877), UCKL1 (101558198), UCK1 (101536955).
- 5-Fluorouridine monophosphate => 5-Fluorouridine diphosphate. ATP + 5-Fluorouridine monophosphate <=> ADP + 5-Fluorouridine diphosphate (R11891, EC 2.7.4.14). Catalysed by UMP-CMP kinase: CMPK1 (101541918).
- 5-Fluorouridine diphosphate => 5-Fluorodeoxyuridine diphosphate. 5-Fluorodeoxyuridine diphosphate + Thioredoxin disulfide + H2O <=> 5-Fluorouridine diphosphate + Thioredoxin (R11893, EC 1.17.4.1). Catalysed by ribonucleoside-diphosphate reductase subunit M1: RRM1 (101550021); ribonucleoside-diphosphate reductase subunit M2: RRM2 (101555010), RRM2B (101549365).
- 5-Fluorodeoxyuridine diphosphate => 5-Fluorodeoxyuridine triphosphate. ATP + 5-Fluorodeoxyuridine diphosphate <=> ADP + 5-Fluorodeoxyuridine triphosphate (R11895, EC 2.7.4.6). Catalysed by nucleoside-diphosphate kinase: NME7 (101539967), NME6 (101550528), NME3 (101543728), 101543568, NME1 (105943015).
- 5-Fluorodeoxyuridine triphosphate => 5-Fluorodeoxyuridine monophosphate. 5-Fluorodeoxyuridine triphosphate + H2O <=> 5-Fluorodeoxyuridine monophosphate + Diphosphate (R11896, EC 3.6.1.23). Catalysed by dUTP diphosphatase: DUT (101539515).
- 5-Fluorodeoxyuridine monophosphate => 5-Fluorodeoxyuridine diphosphate. ATP + 5-Fluorodeoxyuridine monophosphate <=> ADP + 5-Fluorodeoxyuridine diphosphate (R11892, EC 2.7.4.14). Catalysed by UMP-CMP kinase: CMPK1.
- 5-Fluorouridine diphosphate => 5-Fluorouridine triphosphate. ATP + 5-Fluorouridine diphosphate <=> ADP + 5-Fluorouridine triphosphate (R11894, EC 2.7.4.6). Catalysed by nucleoside-diphosphate kinase: NME7, NME6, NME3, 101543568, NME1.
- Fluorouracil (JP19/USP/INN) <=> Floxuridine (USP/INN). 5-FU + 2-Deoxy-D-ribose 1-phosphate <=> 5-Fluorodeoxyuridine + Orthophosphate (R08230, EC 2.4.2.4). Catalysed by thymidine phosphorylase: TYMP.
- Floxuridine (USP/INN) => 5-Fluorodeoxyuridine monophosphate. 5-Fluorodeoxyuridine + ATP <=> 5-Fluorodeoxyuridine monophosphate + ADP (R08233, EC 2.7.1.21). Catalysed by thymidine kinase: TK1 (101549490), TK2 (101552673).
- Fluorouracil (JP19/USP/INN) => 5-Fluorouridine monophosphate. 5-FU + 5-Phospho-alpha-D-ribose 1-diphosphate <=> 5-Fluorouridine monophosphate + Diphosphate (R08231, EC 2.4.2.10). Catalysed by uridine monophosphate synthetase: UMPS (101549716).
- Mercaptopurine (INN) => 6-Thiourate. 6-Mercaptopurine + 2 H2O + 2 Oxygen <=> 6-Thiourate + 2 Hydrogen peroxide (R08235, EC 1.17.3.2). Catalysed by xanthine dehydrogenase/oxidase: XDH (101546315).
- Mercaptopurine (INN) => 6-Methylmercaptopurine. 6-Mercaptopurine + S-Adenosyl-L-methionine <=> 6-Methylmercaptopurine + S-Adenosyl-L-homocysteine (R08236, EC 2.1.1.67). Catalysed by thiopurine S-methyltransferase: TPMT (101558349).
- 6-Methylmercaptopurine => 6-Methylthiopurine 5'-monophosphate ribonucleotide. 6-Methylmercaptopurine + 5-Phospho-alpha-D-ribose 1-diphosphate <=> 6-Methylthiopurine 5'-monophosphate ribonucleotide + Diphosphate (R08238, EC 2.4.2.8). Catalysed by hypoxanthine phosphoribosyltransferase: HPRT1 (101553311).
- Mercaptopurine (INN) => 6-Thioinosine-5'-monophosphate. 6-Mercaptopurine + 5-Phospho-alpha-D-ribose 1-diphosphate <=> 6-Thioinosine-5'-monophosphate + Diphosphate (R08237, EC 2.4.2.8). Catalysed by hypoxanthine phosphoribosyltransferase: HPRT1.
- 6-Thioinosine-5'-monophosphate => 6-Methylthiopurine 5'-monophosphate ribonucleotide. 6-Thioinosine-5'-monophosphate + S-Adenosyl-L-methionine <=> 6-Methylthiopurine 5'-monophosphate ribonucleotide + S-Adenosyl-L-homocysteine (R08239, EC 2.1.1.67). Catalysed by thiopurine S-methyltransferase: TPMT.
- 6-Thioinosine-5'-monophosphate => 6-Thioxanthine 5'-monophosphate. 6-Thioinosine-5'-monophosphate + NAD+ + H2O <=> 6-Thioxanthine 5'-monophosphate + NADH + H+ (R08240, EC 1.1.1.205). Catalysed by IMP dehydrogenase: IMPDH1 (101538181), IMPDH2 (101546228).
- 6-Thioxanthine 5'-monophosphate => 6-Thioguanosine monophosphate. 6-Thioxanthine 5'-monophosphate + ATP + L-Glutamine + H2O <=> 6-Thioguanosine monophosphate + AMP + Diphosphate + L-Glutamate (R08244, EC 6.3.5.2). Catalysed by GMP synthase (glutamine-hydrolysing): GMPS (101558846).
- 6-Thioguanosine monophosphate => 6-Methylthioguanosine monophosphate. 6-Thioguanosine monophosphate + S-Adenosyl-L-methionine <=> 6-Methylthioguanosine monophosphate + S-Adenosyl-L-homocysteine (R08246, EC 2.1.1.67). Catalysed by thiopurine S-methyltransferase: TPMT.
- 6-Mercaptopurine ribonucleoside triphosphate => 6-Thioinosine-5'-monophosphate. 6-Mercaptopurine ribonucleoside triphosphate + H2O <=> 6-Thioinosine-5'-monophosphate + Diphosphate (R08243, EC 3.6.1.66). Catalysed by XTP/dITP diphosphohydrolase: ITPA (101544261).
- Tioguanine (INN) => 6-Thioguanosine monophosphate. Thioguanine + 5-Phospho-alpha-D-ribose 1-diphosphate <=> 6-Thioguanosine monophosphate + Diphosphate (R08245, EC 2.4.2.8). Catalysed by hypoxanthine phosphoribosyltransferase: HPRT1.
- N-Acetylisoniazid => Isonicotinic acid + Acetylhydrazine. N-Acetylisoniazid + H2O <=> Acetylhydrazine + Isonicotinic acid (R08249, EC 3.1.1.1). Catalysed by carboxylesterase 1: CES1.
- Hepatotoxins => R-S-Glutathione. Hepatotoxins + Glutathione <=> R-S-Glutathione (R11905, EC 2.5.1.18). Catalysed by glutathione S-transferase: MGST3 (101548683), 101545361, 101545806, 101546243, 101546676, 101547102, GSTM3 (101547538), MGST1 (101539867), 101558495, 101559037, GSTA4 (101559303), 101546536, MGST2 (101548751), GSTO1 (101552024), 101551022, 101557519, 101558058, 101543479, 101543744, 101557248, 101557792; glutathione S-transferase P: GSTP1 (101553461), 101553725.
- Isoniazid (JP19/USP/INN) => Hydrazine + Isonicotinic acid. Isoniazid + H2O <=> Isonicotinic acid + Hydrazine (R08251, EC 3.1.1.1). Catalysed by carboxylesterase 1: CES1.
- Irinotecan (INN) => SN-38. Irinotecan + H2O <=> SN-38 + 1,4'-Bipiperidine-1'-carboxylic acid (R08255, EC 3.1.1.1). Catalysed by carboxylesterase 1: CES1; carboxylesterase 2: CES2.
- SN-38 => SN38 glucuronide. SN-38 + UDP-glucuronate <=> SN38 glucuronide + UDP (R08259, EC 2.4.1.17). Catalysed by glucuronosyltransferase: UGT2A2 (101556769), 101557762, 101553431, 101553693, 101553956, 101554227, 101554483, 101554369, 101555444, 101555962, 101554749, UGT1A1 (101555017).
- SN38 glucuronide => SN-38. SN38 glucuronide + H2O <=> SN-38 + D-Glucuronate (R08260, EC 3.2.1.31). Catalysed by beta-glucuronidase: GUSB (101549574).
- NPC => SN-38. NPC + H2O <=> SN-38 + 4-Amino-1-piperidinecarboxylic acid (R08258, EC 3.1.1.1). Catalysed by carboxylesterase 1: CES1; carboxylesterase 2: CES2.
- Isoniazid (JP19/USP/INN) => Isonicotinoyl radical. Isoniazid + Hydrogen peroxide <=> Isonicotinoyl radical + Diimine + 2 H2O (R11906, EC 1.11.2.2). Catalysed by myeloperoxidase: MPO (101554218).

## Compounds on the reference map, across all species
NAD+; NADP+; R-S-Glutathione; 6-Mercaptopurine; 5-Fluorodeoxyuridine monophosphate; 6-Thioinosine-5'-monophosphate; Hydrazine; Fluoroacetate; Azathioprine; Isoniazid; Isonicotinic acid; Acetylhydrazine; N-Acetylisoniazid; Thioguanine; 5-FU; SN-38; SN38 glucuronide; 5-Fluorodeoxyuridine; Capecitabine; Tegafur; 5'-Deoxy-5-fluorouridine; Carmofur; APC; NPC; 6-Thiourate; 6-Methylmercaptopurine; 6-Methylthiopurine 5'-monophosphate ribonucleotide; 6-Mercaptopurine ribonucleoside 5'-diphosphate; 6-Mercaptopurine ribonucleoside triphosphate; 6-Thioxanthine 5'-monophosphate; 6-Thioguanosine monophosphate; 6-Methylthioguanosine monophosphate; 1-Methyl-4-nitroimidazole; N,N'-Diacetylhydrazine; Isonicotinylglycine; Isoniazid pyruvate; Isoniazid alpha-ketoglutaric acid; 5,6-Dihydro-5-fluorouracil; alpha-Fluoro-beta-ureidopropionic acid; alpha-Fluoro-beta-alanine; 5-Fluorouridine; 5-Fluorouridine monophosphate; 5'-Deoxy-5-fluorocytidine; Irinotecan; 5-Fluorouridine diphosphate; 5-Fluorouridine triphosphate; 5-Fluorodeoxyuridine diphosphate; 5-Fluorodeoxyuridine triphosphate; Isonicotinoyl radical; Hepatotoxins; Isonicotinoyl-NAD adduct; Isonicotinoyl-NADP adduct
